Organism: Arthrobacter crusticola. Proteins placed by automatic annotation (unreviewed entries).

Sub-pathway: ADP-L-glycero-beta-D-manno-heptose from D-glycero-beta-D-manno-heptose 7-phosphate
Step 3 of 4: D-glycero-beta-D-manno-heptose 1-phosphate adenylyltransferase (EC 2.7.7.70); D-glycero-beta-D-manno-heptose-7-phosphate kinase (EC 2.7.1.167). Genes: rfaE2 (E2F48_00580, A0A4R5U257)
  D-glycero-beta-D-manno-heptose 1-phosphate + ATP + H(+) = ADP-D-glycero-beta-D-manno-heptose + diphosphate [RHEA:27465]
  D-glycero-beta-D-manno-heptose 7-phosphate + ATP = D-glycero-beta-D-manno-heptose 1,7-bisphosphate + ADP + H(+) [RHEA:27473]

Pathway: ADP-L-glycero-beta-D-manno-heptose biosynthesis (nucleotide-sugar biosynthesis) in Arthrobacter crusticola.
